L-isoleucine biosynthesis in Mycolicibacterium chubuense NBB4

Class: Amino-acid biosynthesis. Proteins placed by automatic annotation (unreviewed entries).

Sub-pathway: 2-oxobutanoate from L-threonine
Step 1 of 1: threonine ammonia-lyase (EC 4.3.1.19). Genes: ilvA (Mycch_2505, I4BJ21)
  L-threonine = 2-oxobutanoate + NH4(+) [RHEA:22108]

Sub-pathway: L-isoleucine from 2-oxobutanoate
Step 1 of 4: acetolactate synthase (EC 2.2.1.6). Genes: Mycch_0978 (I4BET1), Mycch_1839 (I4BH72), Mycch_1840 (I4BH73), Mycch_3468 (I4BLQ0), Mycch_4335 (I4BP38), Mycch_4573 (I4BPR8)
  2 pyruvate + H(+) = (2S)-2-acetolactate + CO2 [RHEA:25249]
Step 2 of 4: ketol-acid reductoisomerase (NADP(+)) (EC 1.1.1.86); ketol-acid reductoisomerase [NAD(P)(+)] (EC 1.1.1.383). Genes: ilvC (Mycch_1841, I4BH74)
  (2R)-2,3-dihydroxy-3-methylbutanoate + NADP(+) = (2S)-2-acetolactate + NADPH + H(+) [RHEA:22068]
  (2R,3R)-2,3-dihydroxy-3-methylpentanoate + NADP(+) = (S)-2-ethyl-2-hydroxy-3-oxobutanoate + NADPH + H(+) [RHEA:13493]
Step 3 of 4: dihydroxy-acid dehydratase (EC 4.2.1.9). Genes: ilvD (Mycch_0158, I4BCH7)
  (2R,3R)-2,3-dihydroxy-3-methylpentanoate = (S)-3-methyl-2-oxopentanoate + H2O [RHEA:27694]
  (2R)-2,3-dihydroxy-3-methylbutanoate = 3-methyl-2-oxobutanoate + H2O [RHEA:24809]
Step 4 of 4: branched-chain-amino-acid transaminase (EC 2.6.1.42). Genes: Mycch_3213 (I4BL05)
  L-valine + 2-oxoglutarate = 3-methyl-2-oxobutanoate + L-glutamate [RHEA:24813]
  L-leucine + 2-oxoglutarate = 4-methyl-2-oxopentanoate + L-glutamate [RHEA:18321]
  L-isoleucine + 2-oxoglutarate = (S)-3-methyl-2-oxopentanoate + L-glutamate [RHEA:24801]
